# RNA processing > ribonuclease activities > endoribonuclease (RNase Z)

Organism: Musa acuminata
Source: MapMan bin assignment (PLAZA 5.0)

Genes assigned to this bin (3):
- Ma02_g17090
- Ma03_g03770
- Ma06_g37790

Identifier: 16.6.1
Parent bin: RNA processing > ribonuclease activities
